Folate biosynthesis - Girardinichthys multiradiatus (darkedged splitfin)
KEGG pathway gmu00790
Organism: Girardinichthys multiradiatus (darkedged splitfin) (Eukaryotes > Animals > Fishes > other Teleostei)
The steps and any description are KEGG's general ones. This genome's genes are matched to them by orthology.
Class: Metabolism > Metabolism of cofactors and vitamins

## Tetrahydrobiopterin biosynthesis, GTP => BH4 (module M00842, complete in this genome)
Step 1: GTP => Formamidopyrimidine nucleoside triphosphate. GTP + H2O <=> Formamidopyrimidine nucleoside triphosphate (R00428, EC 3.5.4.16). Catalysed by GTP cyclohydrolase IA: gch1 (124866524), gch2 (124874645).
Step 2: Formamidopyrimidine nucleoside triphosphate => 2,5-Diaminopyrimidine nucleoside triphosphate. Formamidopyrimidine nucleoside triphosphate + H2O <=> 2,5-Diaminopyrimidine nucleoside triphosphate + Formate (R05046, EC 3.5.4.16). Catalysed by GTP cyclohydrolase IA: gch1, gch2.
Step 3: 2,5-Diaminopyrimidine nucleoside triphosphate <=> 2,5-Diamino-6-(5'-triphosphoryl-3',4'-trihydroxy-2'-oxopentyl)-amino-4-oxopyrimidine (R05048, EC 3.5.4.16). Catalysed by GTP cyclohydrolase IA: gch1, gch2.
Step 4: 2,5-Diamino-6-(5'-triphosphoryl-3',4'-trihydroxy-2'-oxopentyl)-amino-4-oxopyrimidine => 7,8-Dihydroneopterin 3'-triphosphate. 7,8-Dihydroneopterin 3'-triphosphate + H2O <=> 2,5-Diamino-6-(5'-triphosphoryl-3',4'-trihydroxy-2'-oxopentyl)-amino-4-oxopyrimidine (R04639, EC 3.5.4.16). Catalysed by GTP cyclohydrolase IA: gch1, gch2.
Step 5: 7,8-Dihydroneopterin 3'-triphosphate => 6-Pyruvoyltetrahydropterin. 7,8-Dihydroneopterin 3'-triphosphate <=> 6-Pyruvoyltetrahydropterin + Triphosphate (R04286, EC 4.2.3.12). Catalysed by 6-pyruvoyltetrahydropterin/6-carboxytetrahydropterin synthase: pts (124875243).
Step 6: 6-Pyruvoyltetrahydropterin => Tetrahydrobiopterin. Tetrahydrobiopterin + 2 NADP+ <=> 6-Pyruvoyltetrahydropterin + 2 NADPH + 2 H+ (R08208, EC 1.1.1.153). Catalysed by sepiapterin reductase: spra (124872147).

## Molybdenum cofactor biosynthesis, GTP => molybdenum cofactor (module M00880, complete in this genome)
Step 1: GTP => (8S)-3',8-Cyclo-7,8-dihydroguanosine 5'-triphosphate. GTP + S-Adenosyl-L-methionine + Reduced acceptor <=> (8S)-3',8-Cyclo-7,8-dihydroguanosine 5'-triphosphate + 5'-Deoxyadenosine + L-Methionine + Acceptor (R09394, EC 4.1.99.22). Catalysed by GTP 3',8-cyclase / cyclic pyranopterin monophosphate synthase: mocs1 (124855925).
Step 2: (8S)-3',8-Cyclo-7,8-dihydroguanosine 5'-triphosphate => Precursor Z. (8S)-3',8-Cyclo-7,8-dihydroguanosine 5'-triphosphate + H2O <=> Precursor Z + Diphosphate (R11372, EC 4.6.1.17). Catalysed by GTP 3',8-cyclase / cyclic pyranopterin monophosphate synthase: mocs1.
Step 3: Precursor Z => Molybdopterin. Precursor Z + 2 Thiocarboxy-[sulfur-carrier protein] <=> Molybdopterin + 2 Sulfur-carrier protein (R09395, EC 2.8.1.12). Catalysed by molybdopterin synthase catalytic subunit: 124872154.
Step 4: Molybdopterin => Adenylated molybdopterin. ATP + Molybdopterin <=> Diphosphate + Adenylated molybdopterin (R09726, EC 2.7.7.75). Catalysed by gephyrin: 124855272, gphnb (124881771).
Step 5: Adenylated molybdopterin => Molybdoenzyme molybdenum cofactor. Adenylated molybdopterin + Molybdate <=> Molybdoenzyme molybdenum cofactor + AMP + H2O (R09735, EC 2.10.1.1). Catalysed by gephyrin: 124855272, gphnb.

## Tetrahydrofolate biosynthesis, GTP => THF (module M00126, partly present)
Step 1: GTP => Formamidopyrimidine nucleoside triphosphate. Reaction R00428 (gch1, gch2), as in step 1 of module M00842.
Step 2: Formamidopyrimidine nucleoside triphosphate => 2,5-Diaminopyrimidine nucleoside triphosphate. Reaction R05046 (gch1, gch2), as in step 2 of module M00842.
Step 3: 2,5-Diaminopyrimidine nucleoside triphosphate => 2,5-Diamino-6-(5'-triphosphoryl-3',4'-trihydroxy-2'-oxopentyl)-amino-4-oxopyrimidine. Reaction R05048 (gch1, gch2), as in step 3 of module M00842.
Step 4: 2,5-Diamino-6-(5'-triphosphoryl-3',4'-trihydroxy-2'-oxopentyl)-amino-4-oxopyrimidine => 7,8-Dihydroneopterin 3'-triphosphate. Reaction R04639 (gch1, gch2), as in step 4 of module M00842.
Step 5: 7,8-Dihydroneopterin 3'-triphosphate => Dihydroneopterin phosphate. Reaction R04638. No gene is listed for this step.
Step 6: Dihydroneopterin phosphate => 7,8-Dihydroneopterin. Reaction R04621. No gene is listed for this step.
Alternative to steps 5-6: 7,8-Dihydroneopterin 3'-triphosphate => 7,8-Dihydroneopterin. 7,8-Dihydroneopterin 3'-triphosphate + 3 H2O <=> 7,8-Dihydroneopterin + 3 Orthophosphate (R04620, EC 3.1.3.1). Catalysed by alkaline phosphatase: alpl (124856669), alpi.1 (124873374), alpi.2 (124873400), alp3 (124884556).
Step 7: 7,8-Dihydroneopterin => 6-(Hydroxymethyl)-7,8-dihydropterin. Reaction R03504. No gene is listed for this step.
Step 8: 6-(Hydroxymethyl)-7,8-dihydropterin => 6-Hydroxymethyl-7,8-dihydropterin diphosphate. Reaction R03503. No gene is listed for this step.
Step 9: From the product of step 7: 6-(Hydroxymethyl)-7,8-dihydropterin => Dihydropteroate. Reaction R03066. No gene is listed for this step.
Step 10: From the product of step 8: 6-Hydroxymethyl-7,8-dihydropterin diphosphate => Dihydropteroate. Reaction R03067. No gene is listed for this step.
Step 11: Dihydropteroate => Dihydrofolate. ATP + Dihydropteroate + L-Glutamate <=> ADP + Orthophosphate + Dihydrofolate (R02237, EC 6.3.2.17). Catalysed by folylpolyglutamate synthase: fpgs (124873085).
Step 12: Dihydrofolate <=> Tetrahydrofolate. Tetrahydrofolate + NAD+ <=> Dihydrofolate + NADH + H+ (R00936, EC 1.5.1.3). Catalysed by dihydrofolate reductase: dhfr (124878033), zgc:153031 (124879568). Alternatively: Tetrahydrofolate + NADP+ <=> Dihydrofolate + NADPH + H+ (R00939, EC 1.5.1.3). Catalysed by dihydrofolate reductase: dhfr, zgc:153031.

## Further reactions
7,8-Dihydroneopterin 3'-triphosphate => 6-Carboxy-5,6,7,8-tetrahydropterin. 7,8-Dihydroneopterin 3'-triphosphate + H2O <=> 6-Carboxy-5,6,7,8-tetrahydropterin + Acetaldehyde + Triphosphate (R09959, EC 4.1.2.50). Catalysed by 6-pyruvoyltetrahydropterin/6-carboxytetrahydropterin synthase: pts.
Dihydrofolate <=> Folate. Dihydrofolate + NAD+ <=> Folate + NADH + H+ (R02235, EC 1.5.1.3). Catalysed by dihydrofolate reductase: dhfr, zgc:153031.
Folate => Tetrahydrofolate. Tetrahydrofolate + 2 NAD+ <=> Folate + 2 NADH + 2 H+ (R00937, EC 1.5.1.3). Catalysed by dihydrofolate reductase: dhfr, zgc:153031.
Tetrahydrofolate <=> THF-L-glutamate. ATP + Tetrahydrofolate + L-Glutamate <=> ADP + Orthophosphate + THF-L-glutamate (R00942, EC 6.3.2.17). Catalysed by folylpolyglutamate synthase: fpgs.
Folate => Tetrahydrofolate. Tetrahydrofolate + 2 NADP+ <=> Folate + 2 NADPH + 2 H+ (R00940, EC 1.5.1.3). Catalysed by dihydrofolate reductase: dhfr, zgc:153031.
Dihydrofolate <=> Folate. Dihydrofolate + NADP+ <=> Folate + NADPH + H+ (R02236, EC 1.5.1.3). Catalysed by dihydrofolate reductase: dhfr, zgc:153031.
6-Pyruvoyltetrahydropterin => 6-Lactoyl-5,6,7,8-tetrahydropterin. 6-Lactoyl-5,6,7,8-tetrahydropterin + NADP+ <=> 6-Pyruvoyltetrahydropterin + NADPH + H+ (R04285, EC 1.1.1.184, 1.1.1.21). Catalysed by aldehyde reductase: 124883054; carbonyl reductase 1: 124859072, cbr1 (124859372).
6-Lactoyl-5,6,7,8-tetrahydropterin => Tetrahydrobiopterin. Tetrahydrobiopterin + NADP+ <=> 6-Lactoyl-5,6,7,8-tetrahydropterin + NADPH + H+ (R01813, EC 1.1.1.153). Catalysed by sepiapterin reductase: spra.
Tetrahydrobiopterin => 4a-Hydroxytetrahydrobiopterin. L-Phenylalanine + Tetrahydrobiopterin + Oxygen <=> L-Tyrosine + 4a-Hydroxytetrahydrobiopterin (R07211, EC 1.14.16.1). Catalysed by phenylalanine-4-hydroxylase: pah (124883266).
4a-Hydroxytetrahydrobiopterin => Dihydrobiopterin. 4a-Hydroxytetrahydrobiopterin <=> Dihydrobiopterin + H2O (R04734, EC 4.2.1.96). Catalysed by 4a-hydroxytetrahydrobiopterin dehydratase: pcbd1 (124858761), 124875967.
Dihydrobiopterin <=> Tetrahydrobiopterin. Dihydrobiopterin + NADH + H+ <=> Tetrahydrobiopterin + NAD+ (R01793, EC 1.5.1.34). Catalysed by dihydropteridine reductase: qdpra (124861001).
Tetrahydrobiopterin => 4a-Hydroxytetrahydrobiopterin. L-Tyrosine + Tetrahydrobiopterin + Oxygen <=> 3,4-Dihydroxy-L-phenylalanine + 4a-Hydroxytetrahydrobiopterin (R07212, EC 1.14.16.2). Catalysed by tyrosine 3-monooxygenase: th (124879160), th2 (124882783).
Tetrahydrobiopterin => 4a-Hydroxytetrahydrobiopterin. L-Tryptophan + Tetrahydrobiopterin + Oxygen <=> 5-Hydroxy-L-tryptophan + 4a-Hydroxytetrahydrobiopterin (R07213, EC 1.14.16.4). Catalysed by tryptophan 5-monooxygenase: 124867496, tph2 (124879600), tph1a (124881668).
Dihydrobiopterin <=> Tetrahydrobiopterin. Dihydrobiopterin + NADPH + H+ <=> Tetrahydrobiopterin + NADP+ (R01794, EC 1.5.1.34). Catalysed by dihydropteridine reductase: qdpra.
7,8-Dihydrobiopterin => Tetrahydrobiopterin. Tetrahydrobiopterin + NADP+ <=> 7,8-Dihydrobiopterin + NADPH + H+ (R11765, EC 1.5.1.3). Catalysed by dihydrofolate reductase: dhfr, zgc:153031.
Sepiapterin => 7,8-Dihydrobiopterin. 7,8-Dihydrobiopterin + NADP+ <=> Sepiapterin + NADPH + H+ (R02975, EC 1.1.1.153, 1.1.1.184). Catalysed by sepiapterin reductase: spra; carbonyl reductase 1: 124859072, cbr1.
6-Pyruvoyltetrahydropterin => 6-(1'-Hydroxy-2'-oxopropyl)-tetrahydropterin. 6-(1'-Hydroxy-2'-oxopropyl)-tetrahydropterin + NADP+ <=> 6-Pyruvoyltetrahydropterin + NADPH + H+ (R11763, EC 1.1.1.153). Catalysed by sepiapterin reductase: spra.
6-(1'-Hydroxy-2'-oxopropyl)-tetrahydropterin => Tetrahydrobiopterin. Tetrahydrobiopterin + NADP+ <=> 6-(1'-Hydroxy-2'-oxopropyl)-tetrahydropterin + NADPH + H+ (R11764, EC 1.1.1.21). Catalysed by aldehyde reductase: 124883054.
Molybdoenzyme molybdenum cofactor => Thio-molybdenum cofactor. Molybdoenzyme molybdenum cofactor + L-Cysteine + Reduced acceptor + H+ <=> Thio-molybdenum cofactor + L-Alanine + H2O + Acceptor (R11583, EC 2.8.1.9). Catalysed by molybdenum cofactor sulfurtransferase: mocos (124859610).
THF-polyglutamate <=> THF-polyglutamate. ATP + THF-polyglutamate(n) + L-Glutamate <=> ADP + Orthophosphate + THF-polyglutamate(n+1) (R04241, EC 6.3.2.17). Catalysed by folylpolyglutamate synthase: fpgs.
THF-polyglutamate => Tetrahydrofolate. THF-polyglutamate + (n-1) H2O <=> Tetrahydrofolate + (n-1) L-Glutamate (R04242, EC 3.4.19.9). Catalysed by gamma-glutamyl hydrolase: zgc:171566 (124856936), ggh (124858035), gghl (124878161).

## Modules complete in this genome
Tetrahydrobiopterin biosynthesis, GTP => BH4 (M00842)
Molybdenum cofactor biosynthesis, GTP => molybdenum cofactor (M00880)
